Polyketide sugar unit biosynthesis - Mycobacterium orygis
KEGG pathway mory00523
Organism: Mycobacterium orygis (Prokaryotes > Bacteria > Actinomycetota > Mycobacterium)
Derived from the reference map by orthology, which does not show that the pathway is active here.
Only part of this genome's gene assignments is listed here.
Class: Metabolism > Metabolism of terpenoids and polyketides

## dTDP-L-Rha biosynthesis, Glc-1P => dTDP-L-Rha (module M00793, complete in this genome)
Step 1: D-Glucose 1-phosphate => dTDP-glucose. dTTP + D-Glucose 1-phosphate <=> Diphosphate + dTDP-glucose (R02328, EC 2.7.7.24). Catalysed by glucose-1-phosphate thymidylyltransferase: rfbA (MO_000354).
Step 2: dTDP-glucose => dTDP-4-oxo-6-deoxy-D-glucose. dTDP-glucose <=> dTDP-4-oxo-6-deoxy-D-glucose + H2O (R06513, EC 4.2.1.46). Catalysed by dTDP-glucose 4,6-dehydratase: rfbB (MO_003622), MO_003935.
Step 3: dTDP-4-oxo-6-deoxy-D-glucose <=> dTDP-4-dehydro-beta-L-rhamnose (R06514, EC 5.1.3.13). Catalysed by dTDP-4-dehydrorhamnose 3,5-epimerase: rfbC (MO_003623).
Step 4: dTDP-4-dehydro-beta-L-rhamnose => dTDP-L-rhamnose. dTDP-L-rhamnose + NADP+ <=> dTDP-4-dehydro-beta-L-rhamnose + NADPH + H+ (R02777, EC 1.1.1.133). Catalysed by dTDP-4-dehydrorhamnose reductase: rfbD (MO_003412).

## Further reactions
  dTDP-6-deoxy-beta-L-talose <=> dTDP-L-rhamnose (R10279, EC 5.1.3.25). Catalysed by dTDP-L-rhamnose 4-epimerase: MO_000568.

## Modules complete in this genome
  dTDP-L-Rha biosynthesis, Glc-1P => dTDP-L-Rha (M00793)
